Organism: Fragaria vesca
Source: MapMan bin assignment (PLAZA 5.0)

Genes assigned to this bin (1):
- FvH4_3g14760

MapMan bin: Protein translocation > chloroplast > inner envelope TIC translocation system > AAA-ATPase motor complex > FtsH12-FtsHi subcomplex > component FtsH12
Identifier: 23.1.3.4.1.1
Parent bin: Protein translocation > chloroplast > inner envelope TIC translocation system > AAA-ATPase motor complex > FtsH12-FtsHi subcomplex
